A KEGG organism pathway
Organism: Terrisporobacter glycolicus (Prokaryotes > Bacteria > Clostridia > Terrisporobacter)
Derived from the reference map by orthology, which does not show that the pathway is active here.
Only part of this genome's gene assignments is listed here.

Reaction sequence 1
Step 1: Tetrahydrofolate <=> 5,10-Methylenetetrahydrofolate. 5,10-Methylenetetrahydrofolate + Glycine + H2O <=> Tetrahydrofolate + L-Serine (R00945, EC 2.1.2.1). Catalysed by glycine hydroxymethyltransferase: L0P85_01890.
Step 2: 5,10-Methylenetetrahydrofolate <=> 5,10-Methenyltetrahydrofolate. 5,10-Methylenetetrahydrofolate + NADP+ <=> 5,10-Methenyltetrahydrofolate + NADPH (R01220, EC 1.5.1.5). Catalysed by methylenetetrahydrofolate dehydrogenase (NADP+) / methenyltetrahydrofolate cyclohydrolase: L0P85_16440, L0P85_16905.
Step 3: 5,10-Methenyltetrahydrofolate <=> 10-Formyltetrahydrofolate. 5,10-Methenyltetrahydrofolate + H2O <=> 10-Formyltetrahydrofolate + H+ (R01655, EC 3.5.4.9). Catalysed by methylenetetrahydrofolate dehydrogenase (NADP+) / methenyltetrahydrofolate cyclohydrolase: L0P85_16440, L0P85_16905; methenyltetrahydrofolate cyclohydrolase: L0P85_09015, L0P85_15085, L0P85_16910.
Step 4: 10-Formyltetrahydrofolate <=> Tetrahydrofolate. Tetrahydrofolate + Formate + ATP <=> ADP + Orthophosphate + 10-Formyltetrahydrofolate (R00943, EC 6.3.4.3). Catalysed by formate--tetrahydrofolate ligase: L0P85_16360, L0P85_16915.

Further reactions
- L-Methionine => S-Adenosyl-L-methionine. Orthophosphate + Diphosphate + S-Adenosyl-L-methionine <=> ATP + L-Methionine + H2O (R00177, EC 2.5.1.6). Catalysed by S-adenosylmethionine synthetase: metK (L0P85_14645), metK (L0P85_17660).
- 5-Methyltetrahydrofolate <=> Tetrahydrofolate. 5-Methyltetrahydrofolate + L-Homocysteine <=> Tetrahydrofolate + L-Methionine (R00946, EC 2.1.1.13). Catalysed by 5-methyltetrahydrofolate--homocysteine methyltransferase: L0P85_18105.
- 5,10-Methylenetetrahydrofolate <=> Tetrahydrofolate. 5,10-Methylenetetrahydrofolate + dUMP + NADPH + H+ <=> Tetrahydrofolate + dTMP + NADP+ (R06613, EC 2.1.1.148). Catalysed by thymidylate synthase (FAD): thyX (L0P85_16435), thyX (L0P85_18875).
- 5,10-Methylenetetrahydrofolate => 5-Methyltetrahydrofolate. 5-Methyltetrahydrofolate + NAD+ <=> 5,10-Methylenetetrahydrofolate + NADH + H+ (R07168, EC 1.5.1.54). Catalysed by methylenetetrahydrofolate reductase (NADH): L0P85_16895.
- Folinic acid => 5,10-Methenyltetrahydrofolate. ATP + Folinic acid + H+ <=> ADP + Orthophosphate + 5,10-Methenyltetrahydrofolate (R02301, EC 6.3.3.2). Catalysed by glutamate formiminotransferase / 5-formyltetrahydrofolate cyclo-ligase: L0P85_09005, ftcD (L0P85_15095); 5-formyltetrahydrofolate cyclo-ligase: L0P85_00460.
- 5-Formiminotetrahydrofolate <=> Tetrahydrofolate. 5-Formiminotetrahydrofolate + L-Glutamate <=> Tetrahydrofolate + N-Formimino-L-glutamate (R02287, EC 2.1.2.5). Catalysed by glutamate formiminotransferase / 5-formyltetrahydrofolate cyclo-ligase: L0P85_09005, ftcD.
- 5,10-Methenyltetrahydrofolate => Tetrahydrofolate. 5'-Phosphoribosylglycinamide + 5,10-Methenyltetrahydrofolate + H2O <=> 5'-Phosphoribosyl-N-formylglycinamide + Tetrahydrofolate (R04326, EC 2.1.2.2). Catalysed by phosphoribosylglycinamide formyltransferase 1: purN (L0P85_17460).
- Folinic acid => Tetrahydrofolate. Folinic acid + L-Glutamate <=> Tetrahydrofolate + N-Formyl-L-glutamate (R03189, EC 2.1.2.5). Catalysed by glutamate formiminotransferase / 5-formyltetrahydrofolate cyclo-ligase: L0P85_09005, ftcD.
- 10-Formyltetrahydrofolate <=> Tetrahydrofolate. 10-Formyltetrahydrofolate + 5'-Phosphoribosylglycinamide <=> Tetrahydrofolate + 5'-Phosphoribosyl-N-formylglycinamide (R04325, EC 2.1.2.2). Catalysed by phosphoribosylglycinamide formyltransferase 1: purN.
- 10-Formyltetrahydrofolate <=> Tetrahydrofolate. 10-Formyltetrahydrofolate + 1-(5'-Phosphoribosyl)-5-amino-4-imidazolecarboxamide <=> Tetrahydrofolate + 1-(5'-Phosphoribosyl)-5-formamido-4-imidazolecarboxamide (R04560, EC 2.1.2.3). Catalysed by phosphoribosylaminoimidazolecarboxamide formyltransferase / IMP cyclohydrolase: purH (L0P85_17455).

Other genes on the map
- gcvPA (L0P85_02225): aminomethyl-transferring glycine dehydrogenase subunit GcvPA [K00282; EC 1.4.4.2]
- gcvPB (L0P85_02230): aminomethyl-transferring glycine dehydrogenase subunit GcvPB [K00283; EC 1.4.4.2]
- lpdA (L0P85_16890): dihydrolipoyl dehydrogenase [K00382; EC 1.8.1.4]
- gcvH (L0P85_16860): glycine cleavage system H protein [K02437]

This pathway is One carbon pool by folate - Terrisporobacter glycolicus.
KEGG pathway tgc00670
Class: Metabolism > Metabolism of cofactors and vitamins

Modules complete in this genome
- C1-unit interconversion, prokaryotes (M00140)
